Organism: Thalictrum thalictroides. Proteins placed by automatic annotation (unreviewed entries).

Other members. Genes: FRX31_034103 (A0A7J6UVS2), FRX31_027842 (A0A7J6VCU5), FRX31_026375 (A0A7J6VGY1), FRX31_006424 (A0A7J6X6K6)

Pathway: protein sumoylation (protein modification) in Thalictrum thalictroides.
